Organism: Glycomyces buryatensis. Proteins placed by automatic annotation (unreviewed entries).

Sub-pathway: iminoaspartate from L-aspartate (oxidase route)
Step 1 of 1: L-aspartate oxidase (EC 1.4.3.16). Genes: FAB82_09330 (A0A4S8QKE9)
  L-aspartate + O2 = iminosuccinate + H2O2 [RHEA:25876]

Sub-pathway: nicotinate D-ribonucleotide from nicotinate
Step 1 of 1: nicotinate phosphoribosyltransferase (EC 6.3.4.21). Genes: FAB82_02650 (A0A4S8QES8)
  5-phospho-alpha-D-ribose 1-diphosphate + nicotinate + ATP + H2O = nicotinate beta-D-ribonucleotide + ADP + phosphate + diphosphate [RHEA:36163]

Sub-pathway: quinolinate from iminoaspartate
Step 1 of 1: quinolinate synthase (EC 2.5.1.72). Genes: nadA (FAB82_05350, A0A4S8QDX4)
  iminosuccinate + dihydroxyacetone phosphate = quinolinate + phosphate + 2 H2O + H(+) [RHEA:25888]

Sub-pathway: nicotinate D-ribonucleotide from quinolinate
Step 1 of 1: nicotinate-nucleotide diphosphorylase (carboxylating) (EC 2.4.2.19). Genes: nadC (FAB82_09335, A0A4S8QC97)
  nicotinate beta-D-ribonucleotide + CO2 + diphosphate = quinolinate + 5-phospho-alpha-D-ribose 1-diphosphate + 2 H(+) [RHEA:12733]

Sub-pathway: deamido-NAD(+) from nicotinate D-ribonucleotide
Step 1 of 1: nicotinate-nucleotide adenylyltransferase (EC 2.7.7.18). Genes: nadD (FAB82_12850, A0A4S8QC83)
  nicotinate beta-D-ribonucleotide + ATP + H(+) = deamido-NAD(+) + diphosphate [RHEA:22860]

Sub-pathway: NAD(+) from deamido-NAD(+) (L-Gln route)
Step 1 of 1: NAD(+) synthase (glutamine-hydrolyzing) (EC 6.3.5.1). Genes: nadE (FAB82_05265, A0A4S8QDG2)
  deamido-NAD(+) + L-glutamine + ATP + H2O = L-glutamate + AMP + diphosphate + NAD(+) + H(+) [RHEA:24384]

Pathway: NAD(+) biosynthesis (cofactor biosynthesis) in Glycomyces buryatensis.
